LOC104240505 targets
Nicotiana sylvestris, PlantRegMap

Genes with the motif in their promoter (213):
LOC104210071, LOC104215916, LOC104216679, LOC104247896, LOC104224309, LOC104227915, LOC104240260, LOC104236121, LOC104239250, LOC104237837, LOC104240524, LOC104228601, LOC104212420, LOC104231087, LOC104226926, LOC104235330, LOC104229307, LOC104244375, LOC104228347, LOC104217871, LOC104222208, LOC104247531, LOC104237759, LOC104235998, LOC104218368,
LOC104239445, LOC104229396, LOC104232548, LOC104235736, LOC104248604, LOC104219823, LOC104243842, LOC104211970, LOC104236033, LOC104244062, LOC104231884, LOC104245301, LOC104248255, LOC104228406, LOC104226347, LOC104223661, LOC104238253, LOC104224481, LOC104243325, LOC104247739, LOC104239490, LOC104237056, LOC104232679, LOC104248777, LOC104222555,
LOC104215589, LOC104216632, LOC104218405, LOC104237729, LOC104239669, LOC104213842, LOC104222497, LOC104239979, LOC104229006, LOC104249687, rps15, LOC104232508, LOC104223956, LOC104220522, LOC104234835, LOC104229991, TRNAD-GUC, LOC104236221, TRNAC-GCA, LOC104220551, LOC104222250, LOC104215476, LOC104228630, LOC104233934, LOC104245805,
LOC104222713, LOC104226287, LOC104214053, LOC104236885, LOC104226633, LOC104211366, LOC104225546, LOC104211334, LOC104243598, LOC104232872, LOC104220402, TRNAE-UUC, LOC104220380, LOC104247052, LOC104214929, LOC104212773, LOC104248900, LOC104235580, LOC104245813, LOC104237951, LOC104245126, TRNAI-UAU, LOC104238074, LOC104215481, LOC104217828,
LOC104242071, LOC104247712, LOC104210703, LOC104220766, LOC104245697, LOC104242403, LOC104244201, LOC104225166, LOC104220684, LOC104241464, ndhH, LOC104231722, LOC104217964, LOC104243464, LOC104240132, LOC104219340, TRNAS-GCU, LOC104242573, LOC104226885, LOC104220055, LOC104230026, LOC104232183, LOC104245097, LOC104246324, LOC104221439,
LOC104229157, LOC104235844, LOC104214261, LOC104238283, LOC104223100, LOC104242299, LOC104229154, LOC104234256, LOC104217285, LOC104232356, LOC104211490, LOC104240369, LOC104224699, LOC104214326, LOC104219935, LOC104210210, LOC104223924, LOC104212485, LOC104231513, LOC104238784, LOC104217705, LOC104243012, LOC104237629, LOC104219103, LOC104247820,
LOC104211598, LOC104219828, TRNAM-CAU, LOC104217847, LOC104216051, LOC104222530, LOC104210375, LOC104217108, LOC104245342, LOC104249765, LOC104243162, LOC104232752, LOC104229717, LOC104234676, LOC104213375, LOC104218143, LOC104216385, LOC104234657, LOC104249387, LOC104235754, LOC104216774, LOC104237867, LOC104237021, LOC104220563, LOC104219668,
LOC104210871, LOC104245219, TRNAN-GUU, LOC104219366, TRNAR-UCG, LOC104213515, LOC104232800, LOC104227570, LOC104244034, LOC104217019, LOC104245641, LOC104217938, LOC104249129, LOC104248381, LOC104220222, LOC104231881, LOC104248973, LOC104213770, LOC104223396, LOC104241398, LOC104248022, LOC104235755, LOC104222400, LOC104229023, LOC104216723,
LOC104239941, LOC104220962, LOC104240913, LOC104237624, LOC104242740, LOC104238998, LOC104219726, LOC104214622, LOC104236627, LOC104221819, LOC104224199, LOC104239924, LOC104226142
